# Nucleotide excision repair - Opisthorchis viverrini (Southeast Asian liver fluke)
KEGG pathway ovi03420
Organism: Opisthorchis viverrini (Southeast Asian liver fluke) (Eukaryotes > Animals > other Protostomes > Flatworms)
Derived from the reference map by orthology, which does not show that the pathway is active here.
Only part of this genome's gene assignments is listed here.
Class: Genetic Information Processing > Replication and repair

Genes:
T265_04212: hypothetical protein [K02324; EC 2.7.7.7]
T265_13833: hypothetical protein [K02325; EC 2.7.7.7]
T265_11110: hypothetical protein [K02326; EC 2.7.7.7]
T265_10881: hypothetical protein [K02327; EC 2.7.7.7]
T265_13203: DNA polymerase delta subunit 2 [K02328]
T265_00004: hypothetical protein [K03006; EC 2.7.7.6]
T265_09412: hypothetical protein [K03009]
T265_13991: hypothetical protein [K03010; EC 2.7.7.6]
T265_05699: hypothetical protein [K03011]
T265_09179: hypothetical protein [K03012]
T265_06245: hypothetical protein [K03014]
T265_14648: hypothetical protein [K03016]
T265_10407: hypothetical protein [K03017]
T265_06498: hypothetical protein [K03141]
T265_06756: hypothetical protein [K03144]
T265_06841: hypothetical protein [K03506; EC 2.7.7.7]
T265_11722: hypothetical protein [K03868; EC 2.3.2.32]
T265_09593: proliferating cell nuclear antigen [K04802]
T265_09518: replication factor A1 [K07466]
T265_08481: hypothetical protein [K10570]
T265_04298: hypothetical protein [K10609]
T265_01934: hypothetical protein [K10610]
T265_14751: replication factor A2 [K10739]
T265_02110: replication factor C subunit 1 [K10754]
T265_13304: replication factor C subunit 2/4 [K10755]
T265_04851: replication factor C subunit 3/5 [K10756]
T265_11489: replication factor C subunit 3/5 [K10756]
T265_04415: hypothetical protein [K10839]
T265_00261: hypothetical protein [K10843; EC 5.6.2.4]
T265_00138: hypothetical protein [K10844; EC 5.6.2.3]
